Predicted complex ENTREP3-NEDD4L-PRRG4-STXBP4 and others
Organism: Homo sapiens
Complex Portal accession: CPX-14017

Components:
1. ENTREP3 (Protein ENTREP3, UniProt P81408)
2. STXBP4 (Syntaxin-binding protein 4, UniProt Q6ZWJ1)
3. TMEM252 (Transmembrane protein 252, UniProt Q8N6L7)
4. TMEM171 (Transmembrane protein 171, UniProt Q8WVE6)
5. WBP1 (WW domain-binding protein 1, UniProt Q96G27)
6. NEDD4L (E3 ubiquitin-protein ligase NEDD4-like, UniProt Q96PU5)
7. PRRG4 (Transmembrane gamma-carboxyglutamic acid protein 4, UniProt Q9BZD6)
8. WWOX (WW domain-containing oxidoreductase, UniProt Q9NZC7)

hu.MAP: huMAP3_05985.1
Evidence: machine learning method evidence used in automatic assertion (ECO:0008004)